GDP-alpha-D-mannose biosynthesis in Paraphoma chrysanthemicola

Class: Nucleotide-sugar biosynthesis. Proteins placed by automatic annotation (unreviewed entries).

Sub-pathway: alpha-D-mannose 1-phosphate from D-fructose 6-phosphate
Step 1 of 2: mannose-6-phosphate isomerase (EC 5.3.1.8). Genes: FB567DRAFT_299954 (A0A8K0RAR4), FB567DRAFT_516410 (A0A8K0W227)
  D-mannose 6-phosphate = D-fructose 6-phosphate [RHEA:12356]
Step 2 of 2: phosphomannomutase (EC 5.4.2.8). Genes: FB567DRAFT_572291 (A0A8K0QXP4)
  alpha-D-mannose 1-phosphate = D-mannose 6-phosphate [RHEA:11140]

Sub-pathway: GDP-alpha-D-mannose from alpha-D-mannose 1-phosphate (GTP route)
Step 1 of 1: mannose-1-phosphate guanylyltransferase (EC 2.7.7.13). Genes: FB567DRAFT_433800 (A0A8K0RCQ1)
  alpha-D-mannose 1-phosphate + GTP + H(+) = GDP-alpha-D-mannose + diphosphate [RHEA:15229]
